Minicystis-rosea (paromita98/RECONSTRUCTION-OF-GENOME-SCALE-METABOLIC-MODEL): TCA cycle V (2-oxoglutarate synthase)
Organism: Minicystis rosea
26 reactions and 8 genes.

reaction | equation | compartment | EC | gene rule | PMID
(S)-malate:NAD+ oxidoreductase | NAD + L-Malate ⇌ H+ + NADH + Oxaloacetate | cytosol | 1.1.1.37 | NZ_CP016211_1_13139502_13138576 | -
acetyl-CoA:oxaloacetate C-acetyltransferase (thioester-hydrolysing) | H2O + Acetyl-CoA + Oxaloacetate → H+ + CoA + Citrate | cytosol | 2.3.3.3, 2.3.3.16, 2.3.3.1, 4.1.3.7 | - | -
citrate hydroxymutase | Citrate ⇌ Isocitrate | cytosol | 4.2.1.3, 4.2.1.4 | - | -
Isocitrate:NADP+ oxidoreductase (decarboxylating) | NADP + Isocitrate → CO2 + 2-Oxoglutarate + NADPH | cytosol | 1.1.1.42 | NZ_CP016211_1_8034820_8033525 | -
2-oxoglutarate synthase | CO2 + H+ + Succinyl-CoA + 2 Reducedferredoxin ⇌ 2-Oxoglutarate + CoA + 2 Oxidizedferredoxin | cytosol | 1.2.7.3, 1.2.7.9 | - | -
Isocitrate:NADP+ oxidoreductase (decarboxylating) | NADP + Isocitrate ⇌ H+ + NADPH + Oxalosuccinate | cytosol | 1.1.1.42 | NZ_CP016211_1_8034820_8033525 | -
oxalosuccinate carboxy-lyase (2-oxoglutarate-forming) | H+ + Oxalosuccinate → CO2 + 2-Oxoglutarate | cytosol | 1.1.1.42 | NZ_CP016211_1_8034820_8033525 | -
Isocitrate:NADP+ oxidoreductase | NADP + D-threo-Isocitric acid ⇌ H+ + NADPH + Oxalosuccinate | cytosol | 1.1.1.42 | NZ_CP016211_1_8034820_8033525 | -
Isocitrate:NADP+ oxidoreductase | NADP + D-erythro-Isocitric acid ⇌ H+ + NADPH + Oxalosuccinate | cytosol | 1.1.1.42 | NZ_CP016211_1_8034820_8033525 | -
isocitrate hydro-lyase (cis-aconitate-forming) | Isocitrate ⇌ H2O + cis-Aconitate | cytosol | 4.2.1.3, 4.2.1.4 | - | -
citrate hydro-lyase (cis-aconitate-forming) | Citrate ⇌ H2O + cis-Aconitate | cytosol | 4.2.1.3, 4.2.1.4 | - | -
isocitrate hydro-lyase (cis-aconitate-forming) | D-threo-Isocitric acid ⇌ H2O + cis-Aconitate | cytosol | 4.2.1.3, 4.2.1.4 | - | -
isocitrate hydro-lyase (cis-aconitate-forming) | D-erythro-Isocitric acid ⇌ H2O + cis-Aconitate | cytosol | 4.2.1.3, 4.2.1.4 | - | -
citrate hydroxymutase | Citrate ⇌ D-threo-Isocitric acid | cytosol | 4.2.1.3, 4.2.1.4 | - | -
Isocitrate:NADP+ oxidoreductase (decarboxylating) | NADP + D-threo-Isocitric acid → CO2 + 2-Oxoglutarate + NADPH | cytosol | 1.1.1.42 | NZ_CP016211_1_8034820_8033525 | -
citrate hydroxymutase | Citrate ⇌ D-erythro-Isocitric acid | cytosol | 4.2.1.3, 4.2.1.4 | - | -
Isocitrate:NADP+ oxidoreductase (decarboxylating) | NADP + D-erythro-Isocitric acid → CO2 + 2-Oxoglutarate + NADPH | cytosol | 1.1.1.42 | NZ_CP016211_1_8034820_8033525 | -
(S)-malate hydro-lyase (fumarate-forming) | L-Malate ⇌ H2O + Fumarate | cytosol | 4.2.1.2 | NZ_CP016211_1_11113102_11111726 or NZ_CP016211_1_14365891_14364290 or NZ_CP016211_1_1559109_1557739 | -
fumarate reductase | Fumarate + Menaquinol 8 → Succinate + Menaquinone 8 | cytosol | 1.3.5.1 | NZ_CP016211_1_10595290_10594667 or NZ_CP016211_1_7375714_7374044 | -
Succinate:CoA ligase (ADP-forming) | ATP + CoA + Succinate ⇌ ADP + Phosphate + Succinyl-CoA | cytosol | 6.2.1.5 | NZ_CP016211_1_10064268_10063198 | -
fumarate reductase complex (i.e. FRD, involved in anaerobic respiration, repressed in aerobic respiration) | Succinate + Ubiquinone-8 → Fumarate + Ubiquinol-8 | cytosol | 1.3.5.1 | NZ_CP016211_1_10595290_10594667 or NZ_CP016211_1_7375714_7374044 | -
fumarate reductase | Fumarate + 2-Demethylmenaquinol 8 → Succinate + 2-Demethylmenaquinone 8 | cytosol | 1.3.5.1 | NZ_CP016211_1_10595290_10594667 or NZ_CP016211_1_7375714_7374044 | -
Succinic dehydrogenase | Succinate + Ubiquinone-6 → Fumarate + Ubiquinol-6 | cytosol | 1.3.5.1 | NZ_CP016211_1_10595290_10594667 or NZ_CP016211_1_7375714_7374044 | -
succinate dehydrogenase (menaquinol 7:0 proton) | Fumarate [cytosol] + mql7 [extracellular space] ⇌ Succinate [cytosol] + Menaquinone 7 [extracellular space] | several | 1.3.5.1 | NZ_CP016211_1_10595290_10594667 or NZ_CP016211_1_7375714_7374044 | -
succinate dehydrogenase (methylmenaquinol 7: 0proton) | Fumarate [cytosol] + methymenaquinol 7 [extracellular space] → Succinate [cytosol] + methylmenaquinone 7 [extracellular space] | several | 1.3.5.1 | NZ_CP016211_1_10595290_10594667 or NZ_CP016211_1_7375714_7374044 | -
Itaconate:CoA ligase (ADP-forming) | H+ + ATP + CoA + Itaconate ⇌ ADP + Phosphate + Itaconyl-CoA | cytosol | 6.2.1.5 | NZ_CP016211_1_10064268_10063198 | -